A KEGG organism pathway
Organism: Chlamydia trachomatis A2497 (Prokaryotes > Bacteria > Chlamydiota > Chlamydia)
Genes are placed on KEGG's reference pathway by orthology. The organism may not use every step.

Reactions
- Dephospho-CoA => CoA. ATP + Dephospho-CoA <=> ADP + CoA (R00130, EC 2.7.1.24). Catalysed by dephospho-CoA kinase: CTR_4941.
- CoA + Apo-[acyl-carrier protein] => Acyl-carrier protein + Adenosine 3',5'-bisphosphate. CoA + Apo-[acyl-carrier protein] <=> Adenosine 3',5'-bisphosphate + Acyl-carrier protein (R01625, EC 2.7.8.7). Catalysed by holo-[acyl-carrier protein] synthase: acpS (CTR_0991).

Name of this pathway: Pantothenate and CoA biosynthesis - Chlamydia trachomatis A2497
KEGG pathway cty00770
Class: Metabolism > Metabolism of cofactors and vitamins
